Viral life cycle - HIV-1 - Natrialbaceae archaeon AArc-T1-2
KEGG pathway nara03250
Organism: Natrialbaceae archaeon AArc-T1-2 (Prokaryotes > Archaea > Methanobacteriota > Natrarchaeobaculum)
Genes are placed on KEGG's reference pathway by orthology. The organism may not use every step.
Class: Genetic Information Processing > Information processing in viruses

[Genes]
  QQ977_12985: peptidylprolyl isomerase [K03767; EC 5.2.1.8]
  spt4 (QQ977_12235): transcription elongation factor subunit Spt4 [K15171]
  QQ977_13955: transcription elongation factor Spt5 [K15172]
